MetaCyc:vitamin E biosynthesis (tocotrienols) in Adiantum capillus-veneris
Subsystem of Model Exported from COBRA Toolbox (emilpaulitz/PCM), a genome-scale metabolic model of Adiantum capillus-veneris. It holds 6 reactions and 4 genes.

- Geranylgeranyl_diphosphate + Homogentisate -> CO2, carbon dioxide + Diphosphate, Pyrophosphate + 6-Geranylgeranyl-2-methylbenzene-1,4-diol in the chloroplast. geranylgeranyl-diphosphate:homogentisate geranylgeranyltransferase (EC 2.5.1.116), encoded by Os06g0646900. Imported from aragem model, gpr from Uniprot
- S-Adenosylmethionine + 6-Geranylgeranyl-2-methylbenzene-1,4-diol <-> Adenosylhomocysteine + H+, proton + 6-Geranylgeranyl-2,3-dimethylbenzene-1,4-diol in the chloroplast. S-adenosyl-L-methionine:6-geranylgeranyl-2-methylbenzene-1,4-diol C3-methyltransferase (EC 2.1.1.295), encoded by At3g63410.
- S-Adenosylmethionine + gamma-Tocotrienol <-> Adenosylhomocysteine + H+, proton + alpha-Tocotrienol in the chloroplast. S-adenosyl-L-methionine:gamma-tocotrienol 5-O-methyltransferase (EC 2.1.1.95), encoded by At1g64970.
- S-Adenosylmethionine + delta-Tocotrienol <-> Adenosylhomocysteine + H+, proton + beta-Tocotrienol in the chloroplast. S-adenosyl-L-methionine:delta-tocotrienol 5-O-methyltransferase (EC 2.1.1.95), encoded by At1g64970.
- gamma-Tocotrienol <-> 6-Geranylgeranyl-2,3-dimethylbenzene-1,4-diol in the chloroplast. gamma-tocotrienol lyase (decyclizing) (EC 5.5.1.24), encoded by At4g32770.
- delta-Tocotrienol <-> 6-Geranylgeranyl-2-methylbenzene-1,4-diol in the chloroplast. delta-tocotrienol lyase (decyclizing) (EC 5.5.1.24), encoded by At4g32770.

Genes: Os06g0646900, At3g63410, At4g32770, At1g64970